UMP biosynthesis via de novo pathway in Burkholderia singularis

Class: Pyrimidine metabolism. Proteins placed by automatic annotation (unreviewed entries).

Sub-pathway: (S)-dihydroorotate from bicarbonate
Step 1 of 3: carbamoyl-phosphate synthase (glutamine-hydrolyzing) (EC 6.3.5.5); glutaminase (EC 3.5.1.2). Genes: carA (WS67_05610, A0A103E6L8)
  hydrogencarbonate + L-glutamine + 2 ATP + H2O = carbamoyl phosphate + L-glutamate + 2 ADP + phosphate + 2 H(+) [RHEA:18633]
  L-glutamine + H2O = L-glutamate + NH4(+) [RHEA:15889]
Step 1 of 3: carbamoyl-phosphate synthase (glutamine-hydrolyzing) (EC 6.3.5.5); carbamoyl-phosphate synthase (ammonia) (EC 6.3.4.16). Genes: carB (WS67_05600, A0A103E6Q8)
  hydrogencarbonate + L-glutamine + 2 ATP + H2O = carbamoyl phosphate + L-glutamate + 2 ADP + phosphate + 2 H(+) [RHEA:18633]
  hydrogencarbonate + NH4(+) + 2 ATP = carbamoyl phosphate + 2 ADP + phosphate + 2 H(+) [RHEA:18029]
Step 2 of 3: aspartate carbamoyltransferase (EC 2.1.3.2). Genes: pyrB (WS67_01810, A0A103DXH2), WS67_20965 (A0A103DXK5)
  carbamoyl phosphate + L-aspartate = N-carbamoyl-L-aspartate + phosphate + H(+) [RHEA:20013]
Step 3 of 3: dihydroorotase (EC 3.5.2.3). Genes: pyrC (WS67_10470, A0A124P9B3)
  (S)-dihydroorotate + H2O = N-carbamoyl-L-aspartate + H(+) [RHEA:24296]

Sub-pathway: orotate from (S)-dihydroorotate (quinone route)
Step 1 of 1: dihydroorotate dehydrogenase (quinone) (EC 1.3.5.2). Genes: pyrD (WS67_16900, A0A124P8Q1)
  (S)-dihydroorotate + a quinone = orotate + a quinol [RHEA:30187]

Sub-pathway: UMP from orotate
Step 1 of 2: orotate phosphoribosyltransferase (EC 2.4.2.10). Genes: pyrE (WS67_11200, A0A103E3I9)
  orotidine 5'-phosphate + diphosphate = orotate + 5-phospho-alpha-D-ribose 1-diphosphate [RHEA:10380]
Step 2 of 2: orotidine-5'-phosphate decarboxylase (EC 4.1.1.23). Genes: pyrF (WS67_10255, A0A103E4I3)
  orotidine 5'-phosphate + H(+) = UMP + CO2 [RHEA:11596]
